Pathway: Nitrogen metabolism - Nematostella vectensis (starlet sea anemone)
KEGG pathway nve00910
Organism: Nematostella vectensis (starlet sea anemone) (Eukaryotes > Animals > other Eumetazoa > Cnidarians)
Genes are placed on KEGG's reference pathway by orthology. The organism may not use every step.
Class: Metabolism > Energy metabolism

[Reactions]
  Ammonia => Carbamoyl phosphate. 2 ATP + Ammonia + CO2 + H2O <=> 2 ADP + Orthophosphate + Carbamoyl phosphate (R00149, EC 6.3.4.16). Catalysed by carbamoyl-phosphate synthase (ammonia): 5504557, 5515702.
  Ammonia => L-Glutamine. ATP + L-Glutamate + Ammonia <=> ADP + Orthophosphate + L-Glutamine (R00253, EC 6.3.1.2). Catalysed by glutamine synthetase: 5496163, 5497651, 5512306.
  L-Glutamate <=> Ammonia. L-Glutamate + NAD+ + H2O <=> 2-Oxoglutarate + Ammonia + NADH + H+ (R00243, EC 1.4.1.3). Catalysed by glutamate dehydrogenase (NAD(P)+): 5512469.
  L-Glutamate <=> Ammonia. L-Glutamate + NADP+ + H2O <=> 2-Oxoglutarate + Ammonia + NADPH + H+ (R00248, EC 1.4.1.3). Catalysed by glutamate dehydrogenase (NAD(P)+): 5512469.
  L-Glutamine => L-Glutamate. 2 L-Glutamate + NAD+ <=> L-Glutamine + 2-Oxoglutarate + NADH + H+ (R00093, EC 1.4.1.14). Catalysed by glutamate synthase (NADH): 5510299.
  CO2 => HCO3-. HCO3- + H+ <=> CO2 + H2O (R10092, EC 4.2.1.1). Catalysed by carbonic anhydrase: 5512188, 5513952; carbonic anhydrase: 5512249; carbonic anhydrase 2: 5507293, 5508237.
